MapMan bin: Cellular respiration > tricarboxylic acid cycle > succinate dehydrogenase complex > assembly > assembly factor (SDHAF4)
Species: Cucumis sativus
Database: MapMan bin assignment (MapMan store resource 536)
Identifier: 2.3.6.2.2
Parent bin: Cellular respiration > tricarboxylic acid cycle > succinate dehydrogenase complex > assembly

Genes assigned to this bin (1):
- csav3_5g000570
